Pathway: Riboflavin metabolism - Mesorhizobium loti NZP2037
KEGG pathway mln00740
Organism: Mesorhizobium loti NZP2037 (Prokaryotes > Bacteria > Alphaproteobacteria > Mesorhizobium)
Derived from the reference map by orthology, which does not show that the pathway is active here.
Class: Metabolism > Metabolism of cofactors and vitamins

## Riboflavin biosynthesis, plants and bacteria, GTP => riboflavin/FMN/FAD (module M00125, partly present)
1) GTP => 2,5-Diamino-6-(5-phospho-D-ribosylamino)pyrimidin-4(3H)-one. GTP + 4 H2O <=> Formate + 2,5-Diamino-6-(5-phospho-D-ribosylamino)pyrimidin-4(3H)-one + 2 Orthophosphate (R00425, EC 3.5.4.25). Catalysed by 3,4-dihydroxy 2-butanone 4-phosphate synthase / GTP cyclohydrolase II: A9174_28550, A9174_33825.
2) 2,5-Diamino-6-(5-phospho-D-ribosylamino)pyrimidin-4(3H)-one => 5-Amino-6-(5'-phosphoribosylamino)uracil. 2,5-Diamino-6-(5-phospho-D-ribosylamino)pyrimidin-4(3H)-one + H2O <=> 5-Amino-6-(5'-phosphoribosylamino)uracil + Ammonia (R03459, EC 3.5.4.26). Catalysed by diaminohydroxyphosphoribosylaminopyrimidine deaminase / 5-amino-6-(5-phosphoribosylamino)uracil reductase: A9174_25390.
3) 5-Amino-6-(5'-phosphoribosylamino)uracil => 5-Amino-6-(5'-phospho-D-ribitylamino)uracil. 5-Amino-6-(5'-phospho-D-ribitylamino)uracil + NADP+ <=> 5-Amino-6-(5'-phosphoribosylamino)uracil + NADPH + H+ (R03458, EC 1.1.1.193). Catalysed by diaminohydroxyphosphoribosylaminopyrimidine deaminase / 5-amino-6-(5-phosphoribosylamino)uracil reductase: A9174_25390.
4) 5-Amino-6-(5'-phospho-D-ribitylamino)uracil => 5-Amino-6-(1-D-ribitylamino)uracil. Reaction R07280. No gene is listed for this step.
5) New starting compound: D-Ribulose 5-phosphate => L-3,4-Dihydroxybutan-2-one 4-phosphate. D-Ribulose 5-phosphate <=> L-3,4-Dihydroxybutan-2-one 4-phosphate + Formate (R07281, EC 4.1.99.12). Catalysed by 3,4-dihydroxy 2-butanone 4-phosphate synthase / GTP cyclohydrolase II: A9174_28550, A9174_33825.
6) 5-Amino-6-(1-D-ribitylamino)uracil + L-3,4-Dihydroxybutan-2-one 4-phosphate => 6,7-Dimethyl-8-(D-ribityl)lumazine. 5-Amino-6-(1-D-ribitylamino)uracil + L-3,4-Dihydroxybutan-2-one 4-phosphate <=> 6,7-Dimethyl-8-(D-ribityl)lumazine + 2 H2O + Orthophosphate (R04457, EC 2.5.1.78). Catalysed by 6,7-dimethyl-8-ribityllumazine synthase: A9174_25380, A9174_29220.
7) 6,7-Dimethyl-8-(D-ribityl)lumazine => Riboflavin. 2 6,7-Dimethyl-8-(D-ribityl)lumazine <=> Riboflavin + 5-Amino-6-(1-D-ribitylamino)uracil (R00066, EC 2.5.1.9). Catalysed by riboflavin synthase: A9174_25385.
8) Riboflavin => FMN. ATP + Riboflavin <=> ADP + FMN (R00549, EC 2.7.1.26). Catalysed by riboflavin kinase / FMN adenylyltransferase: A9174_26085.
9) FMN => FAD. ATP + FMN <=> Diphosphate + FAD (R00161, EC 2.7.7.2). Catalysed by riboflavin kinase / FMN adenylyltransferase: A9174_26085.

## Further reactions
  FMN => Riboflavin. FMN + H2O <=> Riboflavin + Orthophosphate (R00548, EC 3.1.3.2). Catalysed by acid phosphatase (class A): A9174_11430.
  FMN => Reduced FMN. Reduced FMN + NAD+ <=> FMN + NADH + H+ (R05705, EC 1.5.1.36). Catalysed by flavin-dependent trigonelline monooxygenase, reductase component: A9174_35345.
  Dimethylallyl phosphate + Reduced FMN => Prenylated FMNH2. Dimethylallyl phosphate + Reduced FMN <=> Prenylated FMNH2 + Orthophosphate (R11225, EC 2.5.1.129). Catalysed by flavin prenyltransferase: A9174_34425.
  FMN => Reduced FMN. Reduced FMN + NADP+ <=> FMN + NADPH + H+ (R05706, EC 1.5.1.38). Catalysed by FMN reductase: A9174_01405.
  FAD => FADH2. FADH2 + NAD+ <=> FAD + NADH + H+ (R09748, EC 1.5.1.36). Catalysed by flavin-dependent trigonelline monooxygenase, reductase component: A9174_35345.
